Organism: Tarenaya hassleriana
Source: MapMan bin assignment (PLAZA 5.0)

Genes assigned to this bin (3):
- THA.LOC104821980
- THA.LOC104805228
- THA.LOC104803454

MapMan bin: Lipid metabolism > sphingolipid biosynthesis > ceramide synthase (LOH)
Identifier: 5.4.6
Parent bin: Lipid metabolism > sphingolipid biosynthesis
